Organism: Oryzias latipes. Proteins placed by automatic annotation (unreviewed entries).

Member: phosphatidylinositol-4,5-bisphosphate 3-kinase (EC 2.7.1.153). Genes: pik3cd (H2LLC3), pik3ca (H2M7Z5)
  a 1,2-diacyl-sn-glycero-3-phospho-(1D-myo-inositol-4,5-bisphosphate) + ATP = a 1,2-diacyl-sn-glycero-3-phospho-(1D-myo-inositol-3,4,5-trisphosphate) + ADP + H(+) [RHEA:21292]
Member: phosphatidylinositol-4,5-bisphosphate 3-kinase (EC 2.7.1.153); non-specific serine/threonine protein kinase (EC 2.7.11.1); phosphatidylinositol 3-kinase (EC 2.7.1.137); phosphatidylinositol-4-phosphate 3-kinase (EC 2.7.1.154). Genes: pik3cg (H2M0C9)
  a 1,2-diacyl-sn-glycero-3-phospho-(1D-myo-inositol-4,5-bisphosphate) + ATP = a 1,2-diacyl-sn-glycero-3-phospho-(1D-myo-inositol-3,4,5-trisphosphate) + ADP + H(+) [RHEA:21292]
  L-seryl-[protein] + ATP = O-phospho-L-seryl-[protein] + ADP + H(+) [RHEA:17989]
  a 1,2-diacyl-sn-glycero-3-phospho-(1D-myo-inositol) + ATP = a 1,2-diacyl-sn-glycero-3-phospho-(1D-myo-inositol-3-phosphate) + ADP + H(+) [RHEA:12709]
  a 1,2-diacyl-sn-glycero-3-phospho-(1D-myo-inositol 4-phosphate) + ATP = a 1,2-diacyl-sn-glycero-3-phospho-(1D-myo-inositol-3,4-bisphosphate) + ADP + H(+) [RHEA:18373]
Member: phosphatidylinositol-4,5-bisphosphate 3-kinase (EC 2.7.1.153); non-specific serine/threonine protein kinase (EC 2.7.11.1); phosphatidylinositol 3-kinase (EC 2.7.1.137). Genes: LOC101168152 (H2LYJ4)
  a 1,2-diacyl-sn-glycero-3-phospho-(1D-myo-inositol-4,5-bisphosphate) + ATP = a 1,2-diacyl-sn-glycero-3-phospho-(1D-myo-inositol-3,4,5-trisphosphate) + ADP + H(+) [RHEA:21292]
  L-seryl-[protein] + ATP = O-phospho-L-seryl-[protein] + ADP + H(+) [RHEA:17989]
  a 1,2-diacyl-sn-glycero-3-phospho-(1D-myo-inositol) + ATP = a 1,2-diacyl-sn-glycero-3-phospho-(1D-myo-inositol-3-phosphate) + ADP + H(+) [RHEA:12709]
  1-octadecanoyl-2-(5Z,8Z,11Z,14Z)-eicosatetraenoyl-sn-glycero-3-phospho-1D-myo-inositol 4,5-bisphosphate + ATP = 1-octadecanoyl-2-(5Z,8Z,11Z,14Z-eicosatetraenoyl)-sn-glycero-3-phospho-(1D-myo-inositol 3,4,5-triphosphate) + ADP + H(+) [RHEA:43396]
  1,2-dioctanoyl-sn-glycero-3-phospho-(1D-myo-inositol-4,5-bisphosphate) + ATP = 1,2-dioctanoyl-sn-glycero-3-phospho-(1D-myo-inositol-3,4,5-trisphosphate) + ADP + H(+) [RHEA:55632]
Member: phosphatidylinositol-4,5-bisphosphate 3-kinase (EC 2.7.1.153); non-specific serine/threonine protein kinase (EC 2.7.11.1). Genes: pik3cb (H2ML76)
  a 1,2-diacyl-sn-glycero-3-phospho-(1D-myo-inositol-4,5-bisphosphate) + ATP = a 1,2-diacyl-sn-glycero-3-phospho-(1D-myo-inositol-3,4,5-trisphosphate) + ADP + H(+) [RHEA:21292]
  L-seryl-[protein] + ATP = O-phospho-L-seryl-[protein] + ADP + H(+) [RHEA:17989]
  1-octadecanoyl-2-(5Z,8Z,11Z,14Z)-eicosatetraenoyl-sn-glycero-3-phospho-1D-myo-inositol 4,5-bisphosphate + ATP = 1-octadecanoyl-2-(5Z,8Z,11Z,14Z-eicosatetraenoyl)-sn-glycero-3-phospho-(1D-myo-inositol 3,4,5-triphosphate) + ADP + H(+) [RHEA:43396]
Member: phosphatidylinositol-4,5-bisphosphate 3-kinase (EC 2.7.1.153); non-specific serine/threonine protein kinase (EC 2.7.11.1); phosphatidylinositol 3-kinase (EC 2.7.1.137). Genes: pik3ca (H2LYJ3)
  a 1,2-diacyl-sn-glycero-3-phospho-(1D-myo-inositol-4,5-bisphosphate) + ATP = a 1,2-diacyl-sn-glycero-3-phospho-(1D-myo-inositol-3,4,5-trisphosphate) + ADP + H(+) [RHEA:21292]
  L-seryl-[protein] + ATP = O-phospho-L-seryl-[protein] + ADP + H(+) [RHEA:17989]
  1-octadecanoyl-2-(5Z,8Z,11Z,14Z)-eicosatetraenoyl-sn-glycero-3-phospho-1D-myo-inositol 4,5-bisphosphate + ATP = 1-octadecanoyl-2-(5Z,8Z,11Z,14Z-eicosatetraenoyl)-sn-glycero-3-phospho-(1D-myo-inositol 3,4,5-triphosphate) + ADP + H(+) [RHEA:43396]
  a 1,2-diacyl-sn-glycero-3-phospho-(1D-myo-inositol) + ATP = a 1,2-diacyl-sn-glycero-3-phospho-(1D-myo-inositol-3-phosphate) + ADP + H(+) [RHEA:12709]
  1,2-dioctanoyl-sn-glycero-3-phospho-(1D-myo-inositol-4,5-bisphosphate) + ATP = 1,2-dioctanoyl-sn-glycero-3-phospho-(1D-myo-inositol-3,4,5-trisphosphate) + ADP + H(+) [RHEA:55632]
Member: phosphatidylinositol-4,5-bisphosphate 3-kinase (EC 2.7.1.153); phosphatidylinositol 3-kinase (EC 2.7.1.137). Genes: pik3cd (A0A3B3IIX4)
  a 1,2-diacyl-sn-glycero-3-phospho-(1D-myo-inositol-4,5-bisphosphate) + ATP = a 1,2-diacyl-sn-glycero-3-phospho-(1D-myo-inositol-3,4,5-trisphosphate) + ADP + H(+) [RHEA:21292]
  1-octadecanoyl-2-(5Z,8Z,11Z,14Z)-eicosatetraenoyl-sn-glycero-3-phospho-1D-myo-inositol 4,5-bisphosphate + ATP = 1-octadecanoyl-2-(5Z,8Z,11Z,14Z-eicosatetraenoyl)-sn-glycero-3-phospho-(1D-myo-inositol 3,4,5-triphosphate) + ADP + H(+) [RHEA:43396]
  a 1,2-diacyl-sn-glycero-3-phospho-(1D-myo-inositol) + ATP = a 1,2-diacyl-sn-glycero-3-phospho-(1D-myo-inositol-3-phosphate) + ADP + H(+) [RHEA:12709]

Pathway: phosphatidylinositol phosphate biosynthesis (phospholipid metabolism) in Oryzias latipes.
